One subsystem of Path2Models BMID000000141186, a genome-scale metabolic model of Listeria innocua serovar 6a (strain CLIP 11262): 29 reactions and 20 genes.
The model assigns no subsystems; reactions are grouped by the KEGG pathway of their KEGG reaction, so a group may be only a fragment of its pathway. Arrows are two-way because the pipeline did not curate directions.

1. L-serine hydro-lyase [adding 1-C-(indol-3-yl)glycerol 3-phosphate; L-tryptophan and glyceraldehyde-3-phosphate-forming], EC 4.2.1.20
   H2O + D-glyceraldehyde 3-phosphate + L-tryptophan zwitterion <-> L-serine + (1S,2R)-1-C-(indol-3-yl)glycerol 3-phosphate(2-)  (intracellular)
   Genes: trpA or trpB
   KEGG R02722

2. (1S,2R)-1-C-(indol-3-yl)glycerol 3-phosphate D-glyceraldehyde-3-phosphate-lyase, EC 4.1.2.8, 4.2.1.20
   indole + D-glyceraldehyde 3-phosphate <-> (1S,2R)-1-C-(indol-3-yl)glycerol 3-phosphate(2-)  (intracellular)
   Genes: trpA
   KEGG R02340

3. 1-(2-Carboxyphenylamino)-1-deoxy-D-ribulose-5-phosphate carboxy-lyase(cyclizing), EC 4.1.1.48
   H(+) + 1-(2-carboxylatophenylamino)-1-deoxy-D-ribulose 5-phosphate(3-) <-> CO(2) + H2O + (1S,2R)-1-C-(indol-3-yl)glycerol 3-phosphate(2-)  (intracellular)
   Genes: trpC
   KEGG R03508

4. prephenate hydro-lyase (decarboxylating; phenylpyruvate-forming), EC 1.3.1.12, 4.2.1.51, 4.2.1.91
   H(+) + prephenate <-> CO(2) + H2O + keto-phenylpyruvate  (intracellular)
   Genes: pheA
   KEGG R01373

5. L-arogenate hydro-lyase (decarboxylating; L-phenylalanine-forming), EC 4.2.1.51, 4.2.1.91
   H(+) + L-arogenate(1-) <-> CO(2) + H2O + L-phenylalanine  (intracellular)
   Genes: pheA
   KEGG R00691

6. Prephenate:NAD+ oxidoreductase(decarboxylating), EC 1.3.1.12, 1.3.1.43, 1.3.1.52
   prephenate + NAD(+) <-> NADH(2-) + CO(2) + 3-(4-hydroxyphenyl)pyruvate  (intracellular)
   Genes: LIN_RS10485
   KEGG R01728

7. L-tyrosine:2-oxoglutarate aminotransferase, EC 2.6.1.1, 2.6.1.5, 2.6.1.57, 2.6.1.9
   2-oxoglutarate + L-tyrosine zwitterion <-> 3-(4-hydroxyphenyl)pyruvate + L-glutamate  (intracellular)
   Genes: LIN_RS10350 or hisC
   KEGG R00734

8. Prephenate:NADP+ oxidoreductase(decarboxylating), EC 1.3.1.13, 1.3.1.43
   CO(2) + 3-(4-hydroxyphenyl)pyruvate + NADPH <-> NADP(+) + prephenate  (intracellular)
   Genes: LIN_RS10485
   KEGG R01730

9. Shikimate:NADP+ 3-oxidoreductase, EC 1.1.1.25, 1.1.1.282
   H(+) + NADPH + 3-Dehydroshikimate <-> NADP(+) + shikimate  (intracellular)
   Genes: LIN_RS02560 or aroE or aroE
   KEGG R02413

10. ATP:shikimate 3-phosphotransferase, EC 2.7.1.71
   H(+) + 3-phosphoshikimate + ADP <-> ATP + shikimate  (intracellular)
   Genes: LIN_RS09585
   KEGG R02412

11. Shikimate:pyrroloquinoline-quinone 3-oxidoreductase, EC 1.1.5.8, 1.1.99.25
   3-Dehydroshikimate + pyrroloquinoline quinol(3-) <-> pyrroloquinoline quinone + shikimate  (intracellular)
   Genes: LIN_RS02560 or aroE or aroE
   KEGG R02415

12. shikimate:NAD+ 3-oxidoreductase, EC 1.1.1.-, 1.1.1.25, 1.1.1.282
   H(+) + NADH(2-) + 3-Dehydroshikimate <-> shikimate + NAD(+)  (intracellular)
   Genes: LIN_RS02560 or aroE or aroE
   KEGG R06847

13. L-phenylalanine:NAD+ oxidoreductase (deaminating), EC 1.4.1.20, 1.4.1.9
   H2O + NAD(+) + L-phenylalanine <-> H(+) + NADH(2-) + NH4(+) + keto-phenylpyruvate  (intracellular)
   Genes: LIN_RS10350 or hisC
   KEGG R00688

14. chorismate pyruvate-lyase (amino-accepting; anthranilate-forming), EC 4.1.3.27
   H(+) + anthranilate + H2O + pyruvate <-> NH4(+) + chorismate(2-)  (intracellular)
   Genes: LIN_RS08510 or trpE
   KEGG R00985

15. 5-O-(1-Carboxyvinyl)-3-phosphoshikimate phosphate-lyase (chorismate-forming), EC 4.2.3.5
   chorismate(2-) + phosphate <-> 5-O-(1-carboxylatovinyl)-3-phosphonatoshikimate  (intracellular)
   Genes: aroC
   KEGG R01714

16. Phosphoenolpyruvate:3-phosphoshikimate 5-O-(1-carboxyvinyl)-transferase, EC 2.5.1.19
   3-phosphoshikimate + phosphoenolpyruvate <-> 5-O-(1-carboxylatovinyl)-3-phosphonatoshikimate + phosphate  (intracellular)
   Genes: aroA
   KEGG R03460

17. Chorismate pyruvate-lyase (amino-accepting), EC 4.1.3.27
   H(+) + anthranilate + pyruvate + L-glutamate <-> chorismate(2-) + L-glutamine zwitterion  (intracellular)
   Genes: LIN_RS08510 or trpE
   KEGG R00986

18. Chorismate pyruvatemutase, EC 5.4.99.5
   chorismate(2-) <-> prephenate  (intracellular)
   Genes: LIN_RS08350 or aroH
   KEGG R01715

19. L-Phenylalanine:oxygen oxidoreductase (deaminating), EC 1.4.3.2
   H2O + dioxygen + L-phenylalanine <-> NH4(+) + keto-phenylpyruvate + hydrogen peroxide  (intracellular)
   Genes: LIN_RS10350 or hisC
   KEGG R00689

20. L-Tyrosine:oxygen oxidoreductase (deaminating), EC 1.4.3.2
   H(+) + H2O + dioxygen + L-tyrosine zwitterion <-> H(+) + NH4(+) + 3-(4-hydroxyphenyl)pyruvate + hydrogen peroxide  (intracellular)
   Genes: LIN_RS10350 or hisC
   KEGG R00729

21. L-tyrosine:pyruvate aminotransferase, EC 2.6.1.58
   pyruvate + L-tyrosine zwitterion <-> 3-(4-hydroxyphenyl)pyruvate + L-alanine zwitterion  (intracellular)
   Genes: LIN_RS10350 or hisC
   KEGG R09254

22. L-phenylalanine:pyruvate aminotransferase, EC 2.6.1.58
   pyruvate + L-phenylalanine <-> keto-phenylpyruvate + L-alanine zwitterion  (intracellular)
   Genes: LIN_RS10350 or hisC
   KEGG R00692

23. L-Phenylalanine:2-oxoglutarate aminotransferase, EC 2.6.1.1, 2.6.1.24, 2.6.1.42, 2.6.1.5, 2.6.1.57, 2.6.1.58, 2.6.1.60, 2.6.1.7, 2.6.1.9
   2-oxoglutarate + L-phenylalanine <-> keto-phenylpyruvate + L-glutamate  (intracellular)
   Genes: hisC or LIN_RS10350
   KEGG R00694

24. L-serine hydro-lyase (adding indole; L-tryptophan-forming), EC 4.2.1.122, 4.2.1.20
   H2O + L-tryptophan zwitterion <-> indole + L-serine  (intracellular)
   Genes: trpB or trpA
   KEGG R00674

25. Phosphoenolpyruvate:D-erythrose-4-phosphate C-(1-carboxyvinyl)transferase (phosphate hydrolysing, 2-carboxy-2-oxoethyl-forming), EC 2.5.1.54, 4.1.2.15
   H2O + D-erythrose 4-phosphate(2-) + phosphoenolpyruvate <-> 7-phospho-2-dehydro-3-deoxy-D-arabino-heptonate + phosphate  (intracellular)
   Genes: LIN_RS08350
   KEGG R01826

26. 2-Dehydro-3-deoxy-D-arabino-heptonate 7-phosphate phosphate-lyase (cyclyzing), EC 4.2.3.4, 4.6.1.3
   (-)-3-dehydroquinate + phosphate <-> 7-phospho-2-dehydro-3-deoxy-D-arabino-heptonate  (intracellular)
   Genes: aroB
   KEGG R03083

27. N-(5-Phospho-D-ribosyl)anthranilate:pyrophosphate phosphoribosyl-transferase, EC 2.4.2.18
   anthranilate + 5-phosphoribosyl diphosphate <-> diphosphate(3-) + N-(5-phosphonato-beta-D-ribosyl)anthranilate  (intracellular)
   Genes: trpD
   KEGG R01073

28. N-(5-Phospho-beta-D-ribosyl)anthranilate ketol-isomerase, EC 5.3.1.24
   N-(5-phosphonato-beta-D-ribosyl)anthranilate <-> 1-(2-carboxylatophenylamino)-1-deoxy-D-ribulose 5-phosphate(3-)  (intracellular)
   Genes: LIN_RS08495
   KEGG R03509

29. 3-Dehydroquinate hydro-lyase, EC 4.2.1.10
   H2O + 3-Dehydroshikimate <-> (-)-3-dehydroquinate  (intracellular)
   Genes: aroD
   KEGG R03084

Subsystem: Phenylalanine, tyrosine and tryptophan biosynthesis